L-lysine degradation via saccharopine pathway in Phyllobacterium trifolii

Class: Amino-acid degradation. Proteins placed by automatic annotation (unreviewed entries).

Sub-pathway: glutaryl-CoA from L-lysine
Step 6 of 6: dihydrolipoyllysine-residue succinyltransferase (EC 2.3.1.61). Genes: FHS21_002048 (A0A839U3K4)
  N(6)-[(R)-dihydrolipoyl]-L-lysyl-[protein] + succinyl-CoA = N(6)-[(R)-S(8)-succinyldihydrolipoyl]-L-lysyl-[protein] + CoA [RHEA:15213]
